Mismatch repair - Achromobacter deleyi
KEGG pathway ady03430
Organism: Achromobacter deleyi (Prokaryotes > Bacteria > Betaproteobacteria > Achromobacter)
Genes are placed on KEGG's reference pathway by orthology. The organism may not use every step.
Class: Genetic Information Processing > Replication and repair

DNA mismatch repair (MMR) is a highly conserved biological pathway that plays a key role in maintaining genomic stability. MMR corrects DNA mismatches generated during DNA replication, thereby preventing mutations from becoming permanent in dividing cells. MMR also suppresses homologous recombination and was recently shown to play a role in DNA damage signaling. Defects in MMR are associated with genome-wide instability, predisposition to certain types of cancer including HNPCC, resistance to certain chemotherapeutic agents, and abnormalities in meiosis and sterility in mammalian systems. The Escherichia coli MMR pathway has been extensively studied and is well characterized. In E. coli, the mismatch-activated MutS-MutL-ATP complex licenses MutH to incise the nearest unmethylated GATC sequence. UvrD and an exonuclease generate a gap. This gap is filled by pol III and DNA ligase. The GATC sites are then methylated by Dam. Several human MMR proteins have been identified based on their homology to E. coli MMR proteins. These include human homologs of MutS and MutL. Although E. coli MutS and MutL proteins are homodimers, human MutS and MutL homologs are heterodimers. The role of hemimethylated dGATC sites as a signal for strand discrimination is not conserved from E. coli to human. Human MMR is presumed to be nick-directed in vivo, and is thought to discriminate daughter and template strands using a strand-specific nick.

Genes
- mutS (HLG70_01175): DNA mismatch repair protein MutS [K03555]
- mutL (HLG70_17310): DNA mismatch repair endonuclease MutL [K03572]
- HLG70_24455: ATP-dependent helicase [K03657; EC 5.6.2.4]
- HLG70_01895: ATP-dependent helicase [K03657; EC 5.6.2.4]
- HLG70_03530: UvrD-helicase domain-containing protein [K03657; EC 5.6.2.4]
- HLG70_03265: exodeoxyribonuclease VII large subunit [K03601; EC 3.1.11.6]
- HLG70_13925: exodeoxyribonuclease VII small subunit [K03602; EC 3.1.11.6]
- recJ (HLG70_03920): single-stranded-DNA-specific exonuclease RecJ [K07462; EC 3.1.-.-]
- ssb (HLG70_22290): single-stranded DNA-binding protein [K03111]
- dnaE (HLG70_13045): DNA polymerase III subunit alpha [K02337; EC 2.7.7.7]
- HLG70_21640: DNA polymerase III subunit beta [K02338; EC 2.7.7.7]
- HLG70_28770: DNA polymerase III subunit gamma/tau [K02343; EC 2.7.7.7]
- HLG70_00090: DNA polymerase III subunit delta [K02340; EC 2.7.7.7]
- holB (HLG70_09820): DNA polymerase III subunit delta' [K02341; EC 2.7.7.7]
- dnaQ (HLG70_18360): DNA polymerase III subunit epsilon [K02342; EC 2.7.7.7]
- HLG70_29380: 3'-5' exonuclease [K02342; EC 2.7.7.7]
- HLG70_15045: DNA polymerase III subunit chi [K02339; EC 2.7.7.7]
- ligA (HLG70_15495): NAD-dependent DNA ligase LigA [K01972; EC 6.5.1.2]
